A KEGG organism pathway
Organism: Segatella bryantii (Prokaryotes > Bacteria > Bacteroidota > Segatella)
Projected from a reference pathway through KEGG orthologs, so not all of it need apply to this organism.
Only part of this genome's gene assignments is listed here.

## Reaction sequence 1
(1) L-Aspartate => Iminoaspartate. L-Aspartate + Oxygen <=> Iminoaspartate + Hydrogen peroxide (R00481, EC 1.4.3.16). Catalysed by L-aspartate oxidase: nadB (L6471_11620).
(2) Iminoaspartate => Quinolinate. Quinolinate + 2 H2O + Orthophosphate <=> Iminoaspartate + Glycerone phosphate (R04292, EC 2.5.1.72). Catalysed by quinolinate synthase: nadA (L6471_04275).
(3) Quinolinate => Nicotinate D-ribonucleotide. Nicotinate D-ribonucleotide + Diphosphate + CO2 <=> Quinolinate + 5-Phospho-alpha-D-ribose 1-diphosphate (R03348, EC 2.4.2.19). Catalysed by nicotinate-nucleotide pyrophosphorylase (carboxylating): nadC (L6471_07600).
(4) Nicotinate D-ribonucleotide <=> Deamino-NAD+. ATP + Nicotinate D-ribonucleotide <=> Diphosphate + Deamino-NAD+ (R03005, EC 2.7.7.18). Catalysed by nicotinate-nucleotide adenylyltransferase: L6471_05215.
(5) Deamino-NAD+ => NAD+. ATP + Deamino-NAD+ + L-Glutamine + H2O <=> AMP + Diphosphate + NAD+ + L-Glutamate (R00257, EC 6.3.5.1). Catalysed by NAD+ synthase (glutamine-hydrolysing): L6471_07570.

## Further reactions
Nicotinate D-ribonucleotide => Nicotinate D-ribonucleoside. Nicotinate D-ribonucleotide + H2O <=> Nicotinate D-ribonucleoside + Orthophosphate (R03346, EC 3.1.3.5). Catalysed by 5'-nucleotidase: L6471_12790; 5'/3'-nucleotidase: surE (L6471_11460).
Nicotinate D-ribonucleoside <=> Nicotinate. Nicotinate D-ribonucleoside + Orthophosphate <=> Nicotinate + alpha-D-Ribose 1-phosphate + H+ (R02295, EC 2.4.2.1). Catalysed by purine-nucleoside phosphorylase: L6471_06010; purine-nucleoside phosphorylase: deoD (L6471_07695).
Deamino-NAD+ => Nicotinate D-ribonucleotide. Deamino-NAD+ + H2O <=> AMP + Nicotinate D-ribonucleotide (R03004, EC 3.6.1.22). Catalysed by NAD+ diphosphatase: nudC (L6471_08425).
NAD+ => Nicotinamide D-ribonucleotide. NAD+ + H2O <=> AMP + Nicotinamide D-ribonucleotide (R00103, EC 3.6.1.22). Catalysed by NAD+ diphosphatase: nudC.
Nicotinamide D-ribonucleotide <=> NAD+. ATP + Nicotinamide D-ribonucleotide <=> Diphosphate + NAD+ (R00137, EC 2.7.7.18). Catalysed by nicotinate-nucleotide adenylyltransferase: L6471_05215.
NAD+ => NADP+. ATP + NAD+ <=> ADP + NADP+ (R00104, EC 2.7.1.23). Catalysed by NAD+ kinase: L6471_05375.
NAD+ => Nicotinamide. NAD+ + Histone N6-acetyl-L-lysine + H2O <=> Nicotinamide + Histone-L-lysine + O-Acetyl-ADP-ribose + H+ (R10633, EC 2.3.1.286). Catalysed by NAD-dependent protein deacetylase/lipoamidase: L6471_04505.
NAD+ => Nicotinamide. NAD+ + Protein N6-acetyl-L-lysine + H2O <=> Nicotinamide + Protein lysine + O-Acetyl-ADP-ribose + H+ (R10634, EC 2.3.1.286). Catalysed by NAD-dependent protein deacetylase/lipoamidase: L6471_04505.
Nicotinamide D-ribonucleotide => Nicotinate D-ribonucleotide. Nicotinamide D-ribonucleotide + H2O <=> Nicotinate D-ribonucleotide + Ammonia (R02322, EC 3.5.1.42). Catalysed by nicotinamide-nucleotide amidase: L6471_08550.
Nicotinamide D-ribonucleotide => Nicotinamide-beta-riboside. Nicotinamide D-ribonucleotide + H2O <=> Nicotinamide-beta-riboside + Orthophosphate (R02323, EC 3.1.3.5). Catalysed by 5'-nucleotidase: L6471_12790; 5'/3'-nucleotidase: surE.
Nicotinamide-beta-riboside <=> Nicotinamide. Nicotinamide-beta-riboside + Orthophosphate <=> Nicotinamide + alpha-D-Ribose 1-phosphate (R02294, EC 2.4.2.1). Catalysed by purine-nucleoside phosphorylase: L6471_06010; purine-nucleoside phosphorylase: deoD.

Name of this pathway: Nicotinate and nicotinamide metabolism - Segatella bryantii
KEGG pathway pby00760
Class: Metabolism > Metabolism of cofactors and vitamins

## Modules complete in this genome
NAD biosynthesis, aspartate => quinolinate => NAD (M00115)
